RNA processing > pre-mRNA splicing > spliceosome-associated non-snRNP MOS4-associated complex (MAC) > associated components > component Prp17
Schrenkiella parvula, MapMan bin assignment (PLAZA 5.0)

Identifier: 16.2.5.2.11
Parent bin: RNA processing > pre-mRNA splicing > spliceosome-associated non-snRNP MOS4-associated complex (MAC) > associated components

Genes assigned to this bin (2):
- Sp4g02400
- Sp1g09240
